EMBL GEMs Geodermatophilus saharensis DSM 45423: Galactose metabolism
Organism: Geodermatophilus saharensis DSM 45423
4 reactions and 2 genes.
The model file names no subsystems; reactions are grouped by the subsystem or pathway that their identifiers have in BiGG, VMH, KEGG or MetaCyc, so a group may be only a fragment of its pathway.

reaction | equation | compartment | EC | gene rule | PMID
GALT: Galactose 1 phosphate uridylyltransferase | Alpha-D-Galactose 1-phosphate + H+ + UTP ⇌ Diphosphate + UDPgalactose | cytosol | 2.7.7.64 | WP_089402474.1 | -
RAFGH: Raffinose galactohydrolase | H2O + Raffinose → D-Galactose + Sucrose | cytosol | 3.2.1.22 | WP_089403892.1 | -
GLCAASE3: Beta-glucuronidase (tryptophanyl) | H2O + Tryptophanyl-beta-D-glucuronide → D-Glucuronate + H+ + L-Tryptophan | cytosol | - | - | -
GLCURT: Glucuronosyltransferase (tryptophanyl) | L-Tryptophan + UDP-D-glucuronate ⇌ UDP + Tryptophanyl-beta-D-glucuronide | cytosol | - | - | -